Fatty acid oxidation in Staphylococcus succinus subsp casei DSM 15096
Subsystem of AGORA2 Staphylococcus succinus subsp casei DSM 15096, a genome-scale metabolic model of Staphylococcus succinus subsp casei DSM 15096, version 2.01. It holds 9 reactions and 7 genes.

- Acetyl-CoA + Butanoyl-CoA ⇌ 3-Oxohexanoyl-CoA + CoA in the cytosol. acetyl-CoA C-acyltransferase (butanoyl-CoA) (r) (EC 2.3.1.16), encoded by (CD110_RS03620 or CD110_RS07220 or CD110_RS05960) or (CD110_RS07220 or CD110_RS03620).
- Acetyl-CoA + Hexanoyl-CoA (n-C6:0CoA) ⇌ 3-Oxooctanoyl-CoA + CoA in the cytosol. acetyl-CoA C-acyltransferase (hexanoyl-CoA) (r) (EC 2.3.1.16), encoded by CD110_RS05960 or CD110_RS07220 or CD110_RS03620.
- Acetyl-CoA + Octanoyl-CoA (n-C8:0CoA) ⇌ 3-Oxodecanoyl-CoA + CoA in the cytosol. acetyl-CoA C-acyltransferase (octanoyl-CoA) (r) (EC 2.3.1.16), encoded by CD110_RS05960 or CD110_RS03620 or CD110_RS07220.
- Acetyl-CoA + Decanoyl-CoA (n-C10:0CoA) ⇌ 3-Oxododecanoyl-CoA + CoA in the cytosol. acetyl-CoA C-acyltransferase (decanoyl-CoA) (r) (EC 2.3.1.16), encoded by CD110_RS05960 or CD110_RS03620 or CD110_RS07220.
- Acetyl-CoA + Dodecanoyl-CoA (n-C12:0CoA) ⇌ 3-Oxotetradecanoyl-CoA + CoA in the cytosol. acetyl-CoA C-acyltransferase (dodecanoyl-CoA) (r) (EC 2.3.1.16), encoded by CD110_RS05960 or CD110_RS07220 or CD110_RS03620.
- Acetyl-CoA + Tetradecanoyl-CoA (n-C14:0CoA) ⇌ 3-oxopalmitoyl-CoA(4-) + CoA in the cytosol. acetyl-CoA C-acyltransferase (tetradecanoyl-CoA) (r) (EC 2.3.1.16), encoded by CD110_RS07220 or CD110_RS03620 or CD110_RS05960.
- Acetyl-CoA + ATP + Bicarbonate → ADP + H+ + Malonyl-CoA + phosphate in the cytosol. Acetyl Coenzyme A Carboxylase (EC 6.4.1.2), encoded by CD110_RS11605.
- acyl carrier protein + Malonyl-CoA ⇌ CoA + Malonyl-[acyl-carrier protein] in the cytosol. Malonyl Coenzyme A-Acp Transacylase (EC 2.3.1.85), encoded by CD110_RS11440.
- acyl carrier protein + Acetyl-CoA ⇌ Acetyl-ACP + CoA in the cytosol. Acetyl Coenzyme A Acp Transacylase (EC 2.3.1.38), encoded by CD110_RS03225 and CD110_RS03230.